MapMan bin: Amino acid metabolism > biosynthesis > shikimate family > shikimate pathway > 3-dehydroquinate synthase
Species: Malus domestica
Database: MapMan bin assignment (PLAZA 5.0)
Identifier: 4.1.5.1.2
Parent bin: Amino acid metabolism > biosynthesis > shikimate family > shikimate pathway

Genes assigned to this bin (3):
- MD02G1126200
- MD14G1099300
- MD15G1242600
